Pentose and glucuronate interconversions in Hallella faecis
Subsystem of 2841596.3 (emmamglass/ProbioticsAndWomensHealth), a genome-scale metabolic model of Hallella faecis. It holds 18 reactions and 18 genes.
The model file names no subsystems; reactions are grouped by the subsystem or pathway that their identifiers have in BiGG, VMH, KEGG or MetaCyc, so a group may be only a fragment of its pathway.
The model names genes by KEGG entries, such as pdt:Prede_1874. These are probably homologs, not this organism's own genes.

1. D-Altronate Hydro-Lyase (2-Dehydro-3-Deoxy-D-Gluconate-Forming) (rxn01122_c), EC 4.2.1.7
   D-Altronate => 2-keto-3-deoxygluconate + H2O  (cytosol)
   Genes: pdt:Prede_1874

2. 2-Dehydro-3-deoxy-D-gluconate:NAD+ 5-oxidoreductase (rxn01124_c), EC 1.1.1.125, 1.1.1.127
   NAD + 2-keto-3-deoxygluconate <=> 2,5-Diketo-3-deoxy-D-gluconate + NADH + H+  (cytosol)
   Genes: saga:M5M_08075

3. 5-Dehydro-4-deoxy-D-glucuronate ketol-isomerase (rxn03043_c), EC 5.3.1.17
   5-Dehydro-4-deoxy-D-glucuronate <=> 2,5-Diketo-3-deoxy-D-gluconate  (cytosol)
   Genes: pdt:Prede_2707

4. 4-(4-Deoxy-Alpha-D-Galact-4-Enuronosyl)-D-Galacturonate Lyase (rxn03042_c), EC 4.2.2.6
   4-(4-Deoxy-alpha-D-gluc-4-enuronosyl)-D-galacturonate => 2 5-Dehydro-4-deoxy-D-glucuronate  (cytosol)
   Genes: gba:J421_5650

5. Atp:L-Xylulose 1-Phosphotransferase (rxn01390_c), EC 2.7.1.5
   L-Lyxulose + ATP <=> L-Xylulose 1-phosphate + ADP + H+  (cytosol)
   Genes: bcac:CGC64_09820 or pdt:Prede_0972

6. L-Xylulose 1-Phosphate Glycolaldehyde-Lyase (Glycerone-Phosphate-Forming) (rxn01308_c), EC 4.1.2.19
   L-Xylulose 1-phosphate <=> Glycolaldehyde + Glycerone-phosphate  (cytosol)
   Genes: pdt:Prede_0964

7. L-Arabinose aldose-ketose-isomerase (rxn15245_c), EC 5.3.1.4
   alpha-L-Arabinose <=> L-Ribulose  (cytosol)
   Genes: pru:PRU_0420

8. ATP:L-ribulose 5-phosphotransferase (rxn01763_c), EC 2.7.1.16
   L-Ribulose + ATP <=> L-ribulose-5-phosphate + ADP + H+  (cytosol)
   Genes: lpl:lp_3556

9. L-ribulose-5-phosphate 4-epimerase (rxn04082_c), EC 5.1.3.4
   L-ribulose-5-phosphate <=> D-Xylulose5-phosphate  (cytosol)
   Genes: pdt:Prede_1734 or myr:MYRA21_3191

10. Xylulokinase (rxn32122_c), EC 2.7.1.17
   ATP + D-Lyxulose <=> ADP + H+ + D-Xylulose5-phosphate  (cytosol)
   Genes: pdt:Prede_1774

11. D-xylose aldose-ketose-isomerase (rxn38835_c), EC 5.3.1.5
   alpha-D-Xylose <=> D-Lyxulose  (cytosol)
   Genes: pdt:Prede_1775

12. D-Altronate:NAD+ 3-oxidoreductase (rxn01857_c), EC 1.1.1.58
   NAD + D-Altronate <=> D-Tagaturonate + NADH + H+  (cytosol)
   Genes: pdt:Prede_2292

13. D-Galacturonate aldose-ketose-isomerase (rxn15293_c), EC 5.3.1.12
   galacturonate <=> D-Tagaturonate  (cytosol)
   Genes: poc:NCTC13071_01793

14. D-Mannonate:NAD+ 5-oxidoreductase (rxn01775_c), EC 1.1.1.57
   D-Mannonate + NAD <=> D-Fructuronate + NADH + H+  (cytosol)
   Genes: pru:PRU_0735

15. D-glucuronate aldose-ketose-isomerase (rxn15213_c), EC 5.3.1.12
   beta-D-Glucuronic acid <=> D-Fructuronate  (cytosol)
   Genes: poc:NCTC13071_01793

16. D-mannonate hydro-lyase (rxn03885_c), EC 4.2.1.8
   D-Mannonate => H2O + 2-keto-3-deoxygluconate  (cytosol)
   Genes: poc:NCTC13071_00365

17. Ribitol:NAD+ 2-oxidoreductase (rxn15276_c), EC 1.1.1.56
   Ribitol + NAD <=> NADH + H+ + alpha-D-Ribulose  (cytosol)
   Genes: arx:ARZXY2_4776

18. ATP:D-ribulose 5-phosphotransferase (rxn15219_c), EC 2.7.1.16
   alpha-D-Ribulose + ATP <=> ADP + H+ + D-Ribulose5-phosphate  (cytosol)
   Genes: lpl:lp_3556